DUMP biosynthesis in Natrialba asiatica DSM 12278

Class: Pyrimidine metabolism. Proteins placed by automatic annotation (unreviewed entries).

Sub-pathway: dUMP from dCTP (dUTP route)
Step 1 of 2: dCTP deaminase (EC 3.5.4.13). Genes: dcd (C481_14453, M0AND0)
  dCTP + H2O + H(+) = dUTP + NH4(+) [RHEA:22680]
